Photosynthesis > photophosphorylation > photosystem II > photosynthetic acclimation > non-photochemical quenching (NPQ) > qE/qZ-type quenching > regulatory protein (FLAP1)
Vanilla planifolia, MapMan bin assignment (PLAZA 5.0)

Identifier: 1.1.1.5.3.1.4
Parent bin: Photosynthesis > photophosphorylation > photosystem II > photosynthetic acclimation > non-photochemical quenching (NPQ) > qE/qZ-type quenching

Genes assigned to this bin (1):
- HPP92_023569
